beta-Lactam resistance - Methyloligella sp. GL2
KEGG pathway metg01501
Organism: Methyloligella sp. GL2 (Prokaryotes > Bacteria > Alphaproteobacteria > Methyloligella)
Projected from a reference pathway through KEGG orthologs, so not all of it need apply to this organism.
Class: Human Diseases > Drug resistance: antimicrobial

[Interactions and regulation (reference wiring, genes placed by orthology)]
bla inhibits beta-Lactam antibiotics.
beta-Lactam antibiotics inhibits HT051_06310 [mrcA] group (HT051_06310 [mrcA], HT051_10350 [mrcA], HT051_14370 [mrcA], HT051_00350 [mrcA]), HT051_11415 [ftsI] and the complex of HT051_07290 [acrB] + HT051_13750 [acrA] + HT051_09985 [tolC].
beta-Lactam antibiotics indirectly activates HT051_14640 [ampG].
HT051_14640 [ampG] indirectly activates nagZ.

[Genes]
HT051_14640: AmpG family muropeptide MFS transporter [K08218]
nagZ (HT051_09935): beta-N-acetylhexosaminidase [K01207; EC 3.2.1.52]
bla (HT051_11710): class A beta-lactamase [K17836; EC 3.5.2.6]
HT051_13750: efflux RND transporter periplasmic adaptor subunit [K03585]
HT051_07290: multidrug efflux RND transporter permease subunit [K18138]
HT051_09985: TolC family outer membrane protein [K12340]
HT051_06310: PBP1A family penicillin-binding protein [K05366; EC 2.4.99.28, 3.4.16.4]
HT051_10350: penicillin-binding protein 1A [K05366; EC 2.4.99.28, 3.4.16.4]
HT051_14370: transglycosylase domain-containing protein [K05366; EC 2.4.99.28, 3.4.16.4]
HT051_00350: PBP1A family penicillin-binding protein [K05366; EC 2.4.99.28, 3.4.16.4]
HT051_11415: penicillin-binding protein 2 [K03587; EC 3.4.16.4]
